One subsystem of EMBL GEMs Flavobacterium cauense R2A 7, a genome-scale metabolic model of Flavobacterium cauense R2A 7: 7 reactions and 7 genes.
The model file names no subsystems; reactions are grouped by the subsystem or pathway that their identifiers have in BiGG, VMH, KEGG or MetaCyc, so a group may be only a fragment of its pathway.

reaction | equation | compartment | EC | gene rule | PMID
Ribose-5-phosphate isomerase | Alpha-D-Ribose 5-phosphate <=> D-Ribulose 5-phosphate | cytosol | 5.3.1.6 | WP_023569673.1 | -
Ribulose 5-phosphate 3-epimerase | D-Ribulose 5-phosphate <=> D-Xylulose 5-phosphate | cytosol | 5.1.3.1 | WP_023570727.1 | -
Transketolase | Alpha-D-Ribose 5-phosphate + D-Xylulose 5-phosphate <=> Glyceraldehyde 3-phosphate + Sedoheptulose 7-phosphate | cytosol | 2.2.1.1 | WP_023571023.1 and WP_023571024.1 | -
Transaldolase | Glyceraldehyde 3-phosphate + Sedoheptulose 7-phosphate <=> D-Erythrose 4-phosphate + D-Fructose 6-phosphate | cytosol | 2.2.1.2 | WP_023571427.1 | -
Sedoheptulose 1,7-bisphosphate D-glyceraldehyde-3-phosphate-lyase | Sedoheptulose 1,7-bisphosphate <=> Dihydroxyacetone phosphate + D-Erythrose 4-phosphate | cytosol | 4.1.2.13 | WP_023569281.1 | -
Transketolase | D-Erythrose 4-phosphate + D-Xylulose 5-phosphate <=> D-Fructose 6-phosphate + Glyceraldehyde 3-phosphate | cytosol | 2.2.1.1 | WP_023571023.1 and WP_023571024.1 | -
Phosphofructokinase (s7p) | ATP + Sedoheptulose 7-phosphate => ADP + H+ + Sedoheptulose 1,7-bisphosphate | cytosol | 2.7.1.11 | WP_023571251.1 | -

Subsystem: Pentose phosphate pathway